Gut microbiome atlas model msp_0743: Retinol metabolism
Organism: unclassified Bacteroidales (metagenomic species pangenome msp_0743)
3 reactions.
The model file names no subsystems; reactions are grouped by the subsystem or pathway that their identifiers have in BiGG, VMH, KEGG or MetaCyc, so a group may be only a fragment of its pathway.

1. retinol: NADP+ oxidoreductase (rxn11890), EC 1.1.1.-, 1.1.1.300
   NADPH + H+ + Retinal → NADP + Retinol  (cytosol)

2. 11-cis-retinol: NADP+ oxidoreductase (rxn11891), EC 1.1.1.-
   NADPH + H+ + 11-cis-Retinal → NADP + 11-cis-Retinol  (cytosol)

3. rxn11894, EC 1.1.1.-
   NADP + 9-cis-Retinol ⇌ NADPH + H+ + 9-cis-Retinal  (cytosol)